TAL2: predicted functional interactions
Reactome functional interaction network. Organism: Homo sapiens.

TAL2 has a predicted functional interaction (classifier score) with FOXD4 (0.89), FOXD4L6 (0.89), TCF12 (0.91), TCF3 (0.91).